Organism: Falsigemmobacter faecalis. Proteins placed by automatic annotation (unreviewed entries).

Sub-pathway: isocitrate from oxaloacetate
Step 1 of 2: citrate synthase (unknown stereospecificity) (EC 2.3.3.16); citrate (Si)-synthase (EC 2.3.3.1). Genes: EG244_06030 (A0A3P3DQU6)
  oxaloacetate + acetyl-CoA + H2O = citrate + CoA + H(+) [RHEA:16845]
Step 2 of 2: aconitate hydratase (EC 4.2.1.3); 2-methylisocitrate dehydratase (EC 4.2.1.99). Genes: acnA (EG244_06615, A0A3P3DSA1)
  citrate = D-threo-isocitrate [RHEA:10336]
  (2S,3R)-3-hydroxybutane-1,2,3-tricarboxylate = 2-methyl-cis-aconitate + H2O [RHEA:17941]

Sub-pathway: succinate from succinyl-CoA (ligase route)
Step 1 of 1: succinate--CoA ligase (ADP-forming) (EC 6.2.1.5); succinate--CoA ligase (GDP-forming) (EC 6.2.1.4). Genes: sucD (EG244_08050, A0A3P3DNW8)
  succinate + ATP + CoA = succinyl-CoA + ADP + phosphate [RHEA:17661]
  GTP + succinate + CoA = succinyl-CoA + GDP + phosphate [RHEA:22120]
Step 1 of 1: succinate--CoA ligase (ADP-forming) (EC 6.2.1.5); succinate--CoA ligase (GDP-forming) (EC 6.2.1.4); malate--CoA ligase (EC 6.2.1.9). Genes: sucC (EG244_08040, A0A3P3DNP5)
  succinate + ATP + CoA = succinyl-CoA + ADP + phosphate [RHEA:17661]
  GTP + succinate + CoA = succinyl-CoA + GDP + phosphate [RHEA:22120]
  (S)-malate + ATP + CoA = (S)-malyl-CoA + ADP + phosphate [RHEA:26193]

Sub-pathway: fumarate from succinate (eukaryal route)
Step 1 of 1: succinate dehydrogenase (EC 1.3.5.1). Genes: EG244_08875 (A0A3P3DLG0), EG244_08865 (A0A3P3DLN8)
  a quinone + succinate = fumarate + a quinol [RHEA:40523]

Sub-pathway: (S)-malate from fumarate
Step 1 of 1: fumarate hydratase (EC 4.2.1.2). Genes: fumC (EG244_15405, A0A3P3DD03)
  (S)-malate = fumarate + H2O [RHEA:12460]

Not placed at a step:
Other members. Genes: sdhD (EG244_08880, A0A3P3DR17)

Pathway: tricarboxylic acid cycle (carbohydrate metabolism) in Falsigemmobacter faecalis.
